A KEGG organism pathway
Organism: Equus przewalskii (Przewalski's horse) (Eukaryotes > Animals > Mammals > Perissodactyla)
The steps and any description are KEGG's general ones. This genome's genes are matched to them by orthology.

Genes:
* CCR5 (103567211): C-C chemokine receptor type 5 [K04180]
* CXCR4 (103548930): C-X-C motif chemokine receptor 4 [K04189]
* CD4 (103547015): CD4 molecule [K06454]
* 103540278: CD209 antigen-like protein 2 [K06563]
* 103540279: CD209 antigen-like protein E [K06563]

This pathway is Virion - Human immunodeficiency virus - Equus przewalskii (Przewalski's horse).
KEGG pathway epz03260
Class: Genetic Information Processing > Information processing in viruses
